EMBL GEMs Actinomyces urinae Marseille P2225: Fatty Acid Metabolism
Organism: Actinomyces urinae Marseille P2225
3 reactions.
The model file names no subsystems; reactions are grouped by the subsystem or pathway that their identifiers have in BiGG, VMH, KEGG or MetaCyc, so a group may be only a fragment of its pathway.

1. Fatty acid synthase  n C120, EC 2.3.1.85
   Decanoate (n-C10:0) + 3 H+ + Malonyl-CoA + 2 NADPH => CO2 + CoA + Dodecanoate (n-C12:0) + H2O + 2 NADP+  (cytosol)

2. Fatty acid synthase  n C140, EC 2.3.1.85
   Dodecanoate (n-C12:0) + 3 H+ + Malonyl-CoA + 2 NADPH => CO2 + CoA + H2O + 2 NADP+ + Tetradecanoate (n-C14:0)  (cytosol)

3. PLCD
   H2O + Phosphatidyl 1D myo inositol => 1,2-Diacyl-sn-glycerol (dihexadecanoyl, n-C16:0) + H+ + 1D-myo-Inositol 1-phosphate  (cytosol)